Trehalose biosynthesis in Thermovirga lienii DSM 17291

Class: Glycan biosynthesis. Proteins placed by automatic annotation (unreviewed entries).

Member: trehalose-phosphatase (EC 3.1.3.12). Genes: Tlie_0493 (G7V7Z2)
  alpha,alpha-trehalose 6-phosphate + H2O = alpha,alpha-trehalose + phosphate [RHEA:23420]
